Phenylalanine, tyrosine and tryptophan biosynthesis in unclassified Succinivibrionaceae (metagenomic species pangenome msp_1463)
Subsystem of Gut microbiome atlas model msp_1463, a genome-scale metabolic model of unclassified Succinivibrionaceae (metagenomic species pangenome msp_1463). It holds 19 reactions.
The model file names no subsystems; reactions are grouped by the subsystem or pathway that their identifiers have in BiGG, VMH, KEGG or MetaCyc, so a group may be only a fragment of its pathway.

- L-Serine + indol → H2O + L-Tryptophan in the cytosol. L-Serine hydro-lyase (adding indoleglycerol-phosphate) (EC 4.2.1.20), no gene assigned.
- H+ + Pretyrosine → H2O + CO2 + L-Phenylalanine in the cytosol. L-Arogenate hydro-lyase (decarboxylating) (EC 4.2.1.51, 4.2.1.91), no gene assigned.
- Oxaloacetate + Pretyrosine ⇌ L-Aspartate + Prephenate in the cytosol. L-Aspartate:2-oxoglutarate aminotransferase (EC 2.6.1.57, 2.6.1.78), no gene assigned.
- H+ + Prephenate → H2O + CO2 + Phenylpyruvate in the cytosol. Prephenate hydro-lyase (decarboxylating) (EC 4.2.1.51, 4.2.1.91), no gene assigned.
- NAD + Prephenate → NADH + CO2 + p-hydroxyphenylpyruvate in the cytosol. Prephenate:NAD+ oxidoreductase(decarboxylating) (EC 1.3.1.12, 1.3.1.43, 1.3.1.52), no gene assigned.
- H2O + Phosphoenolpyruvate + D-Erythrose4-phosphate → Phosphate + H+ + DAHP in the cytosol. Phosphoenolpyruvate:D-erythrose-4-phosphate (EC 2.5.1.54, 4.1.2.15), no gene assigned.
- DAHP → Phosphate + H+ + 5-Dehydroquinate in the cytosol. 2-Dehydro-3-deoxy-D-arabino-heptonate 7-phosphate phosphate-lyase (EC 4.2.3.4, 4.6.1.3), no gene assigned.
- 5-Dehydroquinate → H2O + 3-Dehydroshikimate in the cytosol. 3-Dehydroquinate hydro-lyase (EC 4.2.1.10), no gene assigned.
- NADP + Shikimate ⇌ NADPH + H+ + 3-Dehydroshikimate in the cytosol. Shikimate:NADP+ 5-oxidoreductase (EC 1.1.1.25, 1.1.1.282), no gene assigned.
- Glyceraldehyde3-phosphate + indol → Indoleglycerol phosphate in the cytosol. (1S,2R)-1-C-(indol-3-yl)glycerol 3-phosphate (EC 4.1.2.8, 4.2.1.20), no gene assigned.
- ATP + Shikimate → ADP + 3-phosphoshikimate in the cytosol. ATP:shikimate 3-phosphotransferase (EC 2.7.1.71), no gene assigned.
- Phosphoenolpyruvate + 3-phosphoshikimate ⇌ Phosphate + H+ + 5-O--1-Carboxyvinyl-3-phosphoshikimate in the cytosol. Phosphoenolpyruvate:3-phosphoshikimate (EC 2.5.1.19), no gene assigned.
- 5-O--1-Carboxyvinyl-3-phosphoshikimate → Phosphate + H+ + Chorismate in the cytosol. 5-O-(1-Carboxyvinyl)-3-phosphoshikimate phosphate-lyase (EC 4.2.3.5), no gene assigned.
- NH3 + Chorismate → H2O + Pyruvate + H+ + Anthranilate in the cytosol. Chorismate pyruvate-lyase (amino-accepting) (EC 4.1.3.27), no gene assigned.
- Anthranilate + PRPP → PPi + N-5-phosphoribosyl-anthranilate in the cytosol. N-(5-Phospho-D-ribosyl)anthranilate:pyrophosphate (EC 2.4.2.18), no gene assigned.
- N-5-phosphoribosyl-anthranilate ⇌ 1-(2-carboxyphenylamino)-1-deoxyribulose 5-phosphate in the cytosol. N-(5-Phospho-beta-D-ribosyl)anthranilate ketol-isomerase (EC 5.3.1.24), no gene assigned.
- H+ + 1-(2-carboxyphenylamino)-1-deoxyribulose 5-phosphate → H2O + CO2 + Indoleglycerol phosphate in the cytosol. 1-(2-Carboxyphenylamino)-1-deoxy-D-ribulose-5-phosphate (EC 4.1.1.48), no gene assigned.
- L-Glutamine + Chorismate → Pyruvate + L-Glutamate + H+ + Anthranilate in the cytosol. Chorismate pyruvate-lyase (amino-accepting) (EC 4.1.3.27), no gene assigned.
- Chorismate → Prephenate in the cytosol. Chorismate pyruvatemutase (EC 5.4.99.5), no gene assigned.